RNA biosynthesis > RNA polymerase II-dependent transcription > transcription co-activation > SAGA complex > component CHR5
Lactuca sativa, MapMan bin assignment (PLAZA 5.0)

Identifier: 15.3.4.3.4
Parent bin: RNA biosynthesis > RNA polymerase II-dependent transcription > transcription co-activation > SAGA complex

Genes assigned to this bin (2):
- Lsat_1_v5_gn_2_38240
- Lsat_1_v5_gn_4_146300
